One subsystem of Lactobacillus parakefiri strain KR (Tjmoutinho/Lactobacillus), a genome-scale metabolic model of Lentilactobacillus parakefiri: 4 reactions and 3 genes.
The model file names no subsystems; reactions are grouped by the subsystem or pathway that their identifiers have in BiGG, VMH, KEGG or MetaCyc, so a group may be only a fragment of its pathway.

- 2-Oxoglutarate + L-Isoleucine ⇌ L-Glutamate + 3MOP in the cytosol. L-Isoleucine:2-oxoglutarate aminotransferase (EC 2.6.1.42), encoded by 152332_._5_._peg_._1161 or 152332_._5_._peg_._894.
- 2-Oxoglutarate + L-Valine ⇌ L-Glutamate + 3-Methyl-2-oxobutanoate in the cytosol. L-Valine:2-oxoglutarate aminotransferase (EC 2.6.1.42, 2.6.1.6), encoded by 152332_._5_._peg_._1161 or 152332_._5_._peg_._894.
- 2-Oxoglutarate + L-Leucine ⇌ L-Glutamate + 4MOP in the cytosol. L-Leucine:2-oxoglutarate aminotransferase (EC 2.6.1.42, 2.6.1.6, 2.6.1.67), encoded by 152332_._5_._peg_._1161 or 152332_._5_._peg_._894.
- Acetyl-CoA + Propionyl-CoA ⇌ CoA + 2-Methylacetoacetyl-CoA in the cytosol. acetyl-CoA:propanoyl-CoA 2-C-acetyltransferase (EC 2.3.1.16, 2.3.1.9), encoded by 152332_._5_._peg_._228.

Genes: 152332_._5_._peg_._1161, 152332_._5_._peg_._894, 152332_._5_._peg_._228

Subsystem: Valine, leucine and isoleucine degradation